Organism: Zea mays
Source: MapMan bin assignment (MapMan store resource 537)

Scaffold component GANP/SAC3 (5):
Zm00001d022346, LOC100279473, LOC103639133, LOC103633501, LOC103635767

Component PCID2/Thp1 (1):
LOC100193209

Centrin component (2):
- LOC100283515 (caltractin)
- LOC100284444 (caltractin)

Regulatory component DSS1/Sem1 (2):
- LOC100280804 (deleted in split hand/splt foot protein 1)
- LOC100285717 (uncharacterized LOC100285717)

MapMan bin: RNA processing > RNA export > TREX-2 ribonucleoparticle (RNP) trafficking complex
Identifier: 16.3.3
Parent bin: RNA processing > RNA export
Child terms with annotated genes: RNA processing > RNA export > TREX-2 ribonucleoparticle (RNP) trafficking complex > scaffold component GANP/SAC3 (5); RNA processing > RNA export > TREX-2 ribonucleoparticle (RNP) trafficking complex > component PCID2/Thp1 (1); RNA processing > RNA export > TREX-2 ribonucleoparticle (RNP) trafficking complex > centrin component CEN1/2 (2); RNA processing > RNA export > TREX-2 ribonucleoparticle (RNP) trafficking complex > regulatory component DSS1/Sem1 (2)
